Degradation of flavonoids - Noviluteimonas caseinilytica
KEGG pathway lcas00946
Organism: Noviluteimonas caseinilytica (Prokaryotes > Bacteria > other Gammaproteobacteria > Noviluteimonas)
Derived from the reference map by orthology, which does not show that the pathway is active here.
Class: Metabolism > Biosynthesis of other secondary metabolites

Reactions
* Daidzin => Daidzein. Daidzin + H2O <=> Daidzein + beta-D-Glucose (R13051, EC 3.2.1.21). Catalysed by beta-glucosidase: LYSCAS_30560.
* Genistin => Genistein. Genistin + H2O <=> Genistein + beta-D-Glucose (R13052, EC 3.2.1.21). Catalysed by beta-glucosidase: LYSCAS_30560.
* Isoquercitrin => Quercetin. Isoquercitrin + H2O <=> Quercetin + beta-D-Glucose (R13065, EC 3.2.1.21). Catalysed by beta-glucosidase: LYSCAS_30560.
* Naringenin 7-O-beta-D-glucoside => Naringenin. Naringenin 7-O-beta-D-glucoside + H2O <=> Naringenin + beta-D-Glucose (R13081, EC 3.2.1.21). Catalysed by beta-glucosidase: LYSCAS_30560.
